A KEGG organism pathway
Organism: Dermatophagoides pteronyssinus (European house dust mite) (Eukaryotes > Animals > other Arthropods > Chelicerates)
The steps and any description are KEGG's general ones. This genome's genes are matched to them by orthology.

Reaction sequence 1:
1. Choline => Choline phosphate. ATP + Choline <=> ADP + Choline phosphate (R01021, EC 2.7.1.32). Catalysed by choline/ethanolamine kinase: 113788646, 113796374, 113797303.
2. Choline phosphate => CDP-choline. CTP + Choline phosphate <=> Diphosphate + CDP-choline (R01890, EC 2.7.7.15). Catalysed by choline-phosphate cytidylyltransferase: 113788613, 113792348, 113792424.
3. CDP-choline => Phosphatidylcholine. CDP-choline + 1,2-Diacyl-sn-glycerol <=> CMP + Phosphatidylcholine (R01321, EC 2.7.8.2). Catalysed by choline/ethanolamine phosphotransferase: bbc (113795927).

Reaction sequence 2:
1. Ethanolamine => Ethanolamine phosphate. ATP + Ethanolamine <=> ADP + Ethanolamine phosphate (R01468, EC 2.7.1.82). Catalysed by ethanolamine kinase: 113798715, 113799602; choline/ethanolamine kinase: 113788646, 113796374, 113797303.
2. Ethanolamine phosphate => CDP-ethanolamine. CTP + Ethanolamine phosphate <=> Diphosphate + CDP-ethanolamine (R02038, EC 2.7.7.14). Catalysed by ethanolamine-phosphate cytidylyltransferase: Pect (113789885).
3. CDP-ethanolamine => Phosphatidylethanolamine. CDP-ethanolamine + 1,2-Diacyl-sn-glycerol <=> CMP + Phosphatidylethanolamine (R02057, EC 2.7.8.1). Catalysed by ethanolaminephosphotransferase: 113795852; choline/ethanolamine phosphotransferase: bbc.

Reaction sequence 3 (genes listed for only part of it):
1. Phosphatidate => CDP-diacylglycerol. CTP + Phosphatidate <=> Diphosphate + CDP-diacylglycerol (R01799, EC 2.7.7.41). Catalysed by phosphatidate cytidylyltransferase: 113788342, 113799049, Cds (113799179).
2. CDP-diacylglycerol => Phosphatidylserine. Reaction R01800. No gene is listed for this step.
3. Phosphatidylserine => Phosphatidylethanolamine. Phosphatidylserine <=> Phosphatidylethanolamine + CO2 (R02055, EC 4.1.1.65). Catalysed by phosphatidylserine decarboxylase: 113796266, 113798280.

Further reactions:
- Choline => Acetylcholine. Acetyl-CoA + Choline <=> CoA + Acetylcholine (R01023, EC 2.3.1.6). Catalysed by choline O-acetyltransferase: 113797206.
- Acetylcholine => Choline. Acetylcholine + H2O <=> Choline + Acetate (R01026, EC 3.1.1.7). Catalysed by acetylcholinesterase: 113789547, 113794378, 113796003, 113796853.
- Phosphatidylcholine => Phosphatidate. Phosphatidylcholine + H2O <=> Phosphatidate + Choline (R01310, EC 3.1.4.4). Catalysed by phospholipase D1/2: Pld (113789380); phospholipase D3/4: 113790416.
- Phosphatidate => 1,2-Diacyl-sn-glycerol. Phosphatidate + H2O <=> 1,2-Diacyl-sn-glycerol + Orthophosphate (R02239, EC 3.1.3.4). Catalysed by phospholipid phosphatase: 113798205, 113798972; phosphatidate phosphatase LPIN: 113788345, Lpin (113793921).
- 1,2-Diacyl-sn-glycerol => Phosphatidate. ATP + 1,2-Diacyl-sn-glycerol <=> ADP + Phosphatidate (R02240, EC 2.7.1.107). Catalysed by diacylglycerol kinase (ATP): 113788797, rdgA (113789101), 113794023, 113799190.
- Phosphatidylcholine => 1-Acyl-sn-glycero-3-phosphocholine. Phosphatidylcholine + H2O <=> 1-Acyl-sn-glycero-3-phosphocholine + Fatty acid (R01315, EC 3.1.1.4). Catalysed by secretory phospholipase A2: GXIVsPLA2 (113792020), 113793660, 113795925, 113797009.
- 1-Acyl-sn-glycero-3-phosphocholine => Phosphatidylcholine. Acyl-CoA + 1-Acyl-sn-glycero-3-phosphocholine <=> CoA + Phosphatidylcholine (R01318, EC 2.3.1.23). Catalysed by lysophosphatidylcholine acyltransferase / lyso-PAF acetyltransferase: 113790553, 113790739; lysophospholipid acyltransferase 5: 113795887, 113796295.
- 1-Acyl-sn-glycero-3-phosphocholine => sn-Glycero-3-phosphocholine. 1-Acyl-sn-glycero-3-phosphocholine + H2O <=> sn-Glycero-3-phosphocholine + Fatty acid (R02746, EC 3.1.1.5). Catalysed by lysophospholipase III: 113799772; lysophospholipid hydrolase: sws (113797118).
- sn-Glycero-3-phosphocholine => sn-Glycerol 3-phosphate + Choline. sn-Glycero-3-phosphocholine + H2O <=> Choline + sn-Glycerol 3-phosphate (R01030, EC 3.1.4.2). Catalysed by glycerophosphocholine phosphodiesterase GPCPD1: 113792484, 113795557.
- sn-Glycerol 3-phosphate <=> Glycerone phosphate. sn-Glycerol 3-phosphate + NAD+ <=> Glycerone phosphate + NADH + H+ (R00842, EC 1.1.1.8). Catalysed by glycerol-3-phosphate dehydrogenase (NAD+): Gpdh1 (113793658), 113794523.
- 1-Acyl-sn-glycerol 3-phosphate => Phosphatidate. Phosphatidate + CoA <=> 1-Acyl-sn-glycerol 3-phosphate + Acyl-CoA (R02241, EC 2.3.1.51). Catalysed by lysophospholipid acyltransferase 1/2: 113790150; lysophosphatidic acid acyltransferase / lysophosphatidylinositol acyltransferase: 113790913, 113794318.
- sn-Glycerol 3-phosphate => 1-Acyl-sn-glycerol 3-phosphate. sn-Glycerol 3-phosphate + Acyl-CoA <=> 1-Acyl-sn-glycerol 3-phosphate + CoA (R00851, EC 2.3.1.15). Catalysed by glycerol-3-phosphate O-acyltransferase 1/2: 113789527; glycerol-3-phosphate O-acyltransferase 3/4: 113797809, 113798162, 113798520.
- CDP-glycerol => sn-Glycerol 3-phosphate. CDP-glycerol + H2O <=> CMP + sn-Glycerol 3-phosphate (R00855, EC 3.6.1.16). Catalysed by manganese-dependent ADP-ribose/CDP-alcohol diphosphatase: 113799744.
- Phosphatidylcholine => Phosphatidylserine. Phosphatidylcholine + L-Serine <=> Phosphatidylserine + Choline (R07377). Catalysed by phosphatidylserine synthase 1: 113796641.
- 2-Acyl-sn-glycero-3-phosphocholine => sn-Glycero-3-phosphocholine. 2-Acyl-sn-glycero-3-phosphocholine + H2O <=> sn-Glycero-3-phosphocholine + Fatty acid (R02747, EC 3.1.1.5). Catalysed by lysophospholipase II: Apt1 (113792688); lysophospholipid hydrolase: sws.
- Phosphatidylethanolamine => Phosphatidate. Phosphatidylethanolamine + H2O <=> Ethanolamine + Phosphatidate (R02051, EC 3.1.4.4). Catalysed by phospholipase D1/2: Pld; phospholipase D3/4: 113790416.
- Phosphatidylethanolamine => Ethanolamine phosphate + 1,2-Diacyl-sn-glycerol. Phosphatidylethanolamine + H2O <=> 1,2-Diacyl-sn-glycerol + Ethanolamine phosphate (R02052, EC 3.1.4.62). Catalysed by sphingomyelin synthase / ceramide phosphoethanolamine synthase / phosphatidylethanolamine phospholipase C: 113794756, 113799401, 113799422; ceramide phosphoethanolamine synthase / phosphatidylethanolamine phospholipase C: 113799255.
- Ethanolamine phosphate => Acetaldehyde. Ethanolamine phosphate + H2O <=> Acetaldehyde + Ammonia + Orthophosphate (R00748, EC 4.2.3.2). Catalysed by ethanolamine-phosphate phospho-lyase: 113790755.
- Ethanolamine phosphate => N-Methylethanolamine phosphate. S-Adenosyl-L-methionine + Ethanolamine phosphate <=> S-Adenosyl-L-homocysteine + N-Methylethanolamine phosphate (R02037, EC 2.1.1.103). Catalysed by phosphoethanolamine N-methyltransferase: 113790454.
- N-Methylethanolamine phosphate => Phosphodimethylethanolamine. S-Adenosyl-L-methionine + N-Methylethanolamine phosphate <=> S-Adenosyl-L-homocysteine + Phosphodimethylethanolamine (R06868, EC 2.1.1.103). Catalysed by phosphoethanolamine N-methyltransferase: 113790454.
- Phosphodimethylethanolamine => Choline phosphate. S-Adenosyl-L-methionine + Phosphodimethylethanolamine <=> S-Adenosyl-L-homocysteine + Choline phosphate (R06869, EC 2.1.1.103). Catalysed by phosphoethanolamine N-methyltransferase: 113790454.
- Phosphatidylethanolamine => 1-Acyl-sn-glycero-3-phosphoethanolamine. Phosphatidylethanolamine + H2O <=> 1-Acyl-sn-glycero-3-phosphoethanolamine + Fatty acid (R02053, EC 3.1.1.4). Catalysed by secretory phospholipase A2: GXIVsPLA2, 113793660, 113795925, 113797009.
- 1-Acyl-sn-glycero-3-phosphoethanolamine => sn-Glycero-3-phosphoethanolamine. 1-Acyl-sn-glycero-3-phosphoethanolamine + H2O <=> Fatty acid + sn-Glycero-3-phosphoethanolamine (R03416, EC 3.1.1.5). Catalysed by lysophospholipid hydrolase: sws.
- sn-Glycero-3-phosphoethanolamine => Ethanolamine + sn-Glycerol 3-phosphate. sn-Glycero-3-phosphoethanolamine + H2O <=> Ethanolamine + sn-Glycerol 3-phosphate (R01470, EC 3.1.4.2). Catalysed by glycerophosphocholine phosphodiesterase GPCPD1: 113792484, 113795557.
- 1-Acyl-sn-glycero-3-phosphoethanolamine => Phosphatidylethanolamine. Phosphatidylethanolamine + CoA <=> 1-Acyl-sn-glycero-3-phosphoethanolamine + Acyl-CoA (R04480, EC 2.3.1.23). Catalysed by lysophospholipid acyltransferase 5: 113795887, 113796295; lysophospholipid acyltransferase 1/2: 113790150.
- 2-Acyl-sn-glycero-3-phosphoethanolamine => sn-Glycero-3-phosphoethanolamine. 2-Acyl-sn-glycero-3-phosphoethanolamine + H2O <=> Fatty acid + sn-Glycero-3-phosphoethanolamine (R03417, EC 3.1.1.5). Catalysed by lysophospholipase II: Apt1; lysophospholipid hydrolase: sws.
- Phosphatidylethanolamine => Phosphatidylserine. Phosphatidylethanolamine + L-Serine <=> Phosphatidylserine + Ethanolamine (R07376, EC 2.7.8.29). Catalysed by phosphatidylserine synthase 2: 113793977.
- CDP-diacylglycerol => Phosphatidylglycerophosphate. CDP-diacylglycerol + sn-Glycerol 3-phosphate <=> CMP + Phosphatidylglycerophosphate (R01801, EC 2.7.8.5). Catalysed by CDP-diacylglycerol---glycerol-3-phosphate 3-phosphatidyltransferase: PGS1 (113793615).
- CDP-diacylglycerol + Phosphatidylglycerol => Cardiolipin. Phosphatidylglycerol + CDP-diacylglycerol <=> Cardiolipin + CMP (R02030, EC 2.7.8.41). Catalysed by cardiolipin synthase (CMP-forming): CLS (113788495).
- Monolysocardiolipin => Cardiolipin. Acyl-CoA + Monolysocardiolipin <=> CoA + Cardiolipin (R09037, EC 2.3.1.-). Catalysed by monolysocardiolipin acyltransferase: Taz (113795767).
- CDP-diacylglycerol => 1-Phosphatidyl-D-myo-inositol. CDP-diacylglycerol + myo-Inositol <=> CMP + 1-Phosphatidyl-D-myo-inositol (R01802, EC 2.7.8.11). Catalysed by CDP-diacylglycerol--inositol 3-phosphatidyltransferase: Pis (113788605), 113792346.
- 1-Acylglycerophosphoinositol => 1-Phosphatidyl-D-myo-inositol. Acyl-CoA + 1-Acylglycerophosphoinositol <=> CoA + 1-Phosphatidyl-D-myo-inositol (R09034, EC 2.3.1.-). Catalysed by lysophosphatidic acid acyltransferase / lysophosphatidylinositol acyltransferase: 113790913, 113794318.
- 1-Acyl-sn-glycero-3-phosphoserine => Phosphatidylserine. Acyl-CoA + 1-Acyl-sn-glycero-3-phosphoserine <=> CoA + Phosphatidylserine (R09035, EC 2.3.1.-). Catalysed by lysophospholipid acyltransferase 5: 113795887, 113796295; lysophospholipid acyltransferase 1/2: 113790150.
- 1-Acyl-sn-glycero-3-phosphoglycerol => Phosphatidylglycerol. Acyl-CoA + 1-Acyl-sn-glycero-3-phosphoglycerol <=> CoA + Phosphatidylglycerol (R09036, EC 2.3.1.-). Catalysed by lysophosphatidylcholine acyltransferase / lyso-PAF acetyltransferase: 113790553, 113790739; lysophosphatidylglycerol acyltransferase 1: 113797538.

The pathway described above: Glycerophospholipid metabolism - Dermatophagoides pteronyssinus (European house dust mite)
KEGG pathway dpte00564
Class: Metabolism > Lipid metabolism

Modules complete in this genome:
- Phosphatidylcholine (PC) biosynthesis, choline => PC (M00090)
- Phosphatidylethanolamine (PE) biosynthesis, ethanolamine => PE (M00092)
